GDF2
Organism: Equus caballus

Receptors in cell-cell communication lists:
- ACVR1: listed by ConnectomeDB2025; inferred from the human pair; PMID 17311849, 19996292
- ACVR2A: listed by ConnectomeDB2025; inferred from the human pair; PMID 17311849, 22718755
- ACVR2B: listed by ConnectomeDB2025; inferred from the human pair; PMID 15851468, 17311849, 22718755
- ACVRL1: listed by ConnectomeDB2025; inferred from the human pair; PMID 15851468, 17068149, 17311849, 19956691, 22718755, 23029472, 32238803
- BMPR2: listed by ConnectomeDB2025; inferred from the human pair; PMID 15851468, 17311849, 22718755
- ENG: listed by ConnectomeDB2025; inferred from the human pair; PMID 17311849, 21737454, 28564608